One subsystem of Gut microbiome atlas model msp_0352, a genome-scale metabolic model of Oscillibacter sp. CAG:241 & CIM:MAG 164 1 (metagenomic species pangenome msp_0352): 10 reactions.
The model file names no subsystems; reactions are grouped by the subsystem or pathway that their identifiers have in BiGG, VMH, KEGG or MetaCyc, so a group may be only a fragment of its pathway.

- ATP + Toxopyrimidine -> ADP + 4-Amino-5-phosphomethyl-2-methylpyrimidine in the cytosol. ATP:4-amino-5-hydroxymethyl-2-methylpyrimidine 5-phosphotransferase (EC 2.7.1.49), no gene assigned.
- ATP + 4-Amino-5-phosphomethyl-2-methylpyrimidine <-> ADP + 4-Amino-2-methyl-5-diphosphomethylpyrimidine in the cytosol. ATP:4-amino-2-methyl-5-phosphomethylpyrimidine phosphotransferase (EC 2.7.4.7), no gene assigned.
- H+ + 4-Methyl-5--2-phosphoethyl-thiazole + 4-Amino-2-methyl-5-diphosphomethylpyrimidine <-> PPi + Thiamine phosphate in the cytosol. 2-Methyl-4-amino-5-hydroxymethylpyrimidine-diphosphate:4-methyl-5- (EC 2.5.1.3), no gene assigned.
- H2O + Thiamine phosphate -> Phosphate + H+ + Thiamin in the cytosol. thiamin phosphatase, extracellular (EC 3.1.3.-, 3.1.3.2), no gene assigned.
- ATP + Thiamin -> AMP + TPP in the cytosol. ATP:thiamin pyrophosphotransferase (EC 2.7.6.2), no gene assigned.
- H2O + TPP -> Phosphate + H+ + Thiamine phosphate in the cytosol. Thiamin diphosphate phosphohydrolase (EC 3.6.1.15), no gene assigned.
- ATP + TPP <-> ADP + Thiamin triphosphate in the cytosol. ATP:thiamin pyrophosphotransferase (EC 2.7.4.15, 2.7.6.2), no gene assigned.
- ATP + 4-Methyl-5--2-hydroxyethyl-thiazole -> ADP + 4-Methyl-5--2-phosphoethyl-thiazole in the cytosol. ATP:4-methyl-5-(2-hydroxyethyl)-thiazole 2-phosphotransferase (EC 2.7.1.50), no gene assigned.
- Pyruvate + H+ + Glyceraldehyde3-phosphate -> CO2 + 1-deoxy-D-xylulose5-phosphate in the cytosol. 1-Deoxy-D-xylulose-5-phosphate pyruvate-lyase (carboxylating) (EC 2.2.1.7), no gene assigned.
- L-Cysteine + C15811 <-> L-Alanine + C15812 in the cytosol. L-cysteine:[ThiI] sulfurtransferase (EC 2.8.1.7), no gene assigned.

Subsystem: Thiamine metabolism